One subsystem of EMBL GEMs Pseudomonas resinovorans NBRC 106553, a genome-scale metabolic model of Pseudomonas resinovorans NBRC 106553: 11 reactions and 12 genes.
The model file names no subsystems; reactions are grouped by the subsystem or pathway that their identifiers have in BiGG, VMH, KEGG or MetaCyc, so a group may be only a fragment of its pathway.

- D-Glucose 6-phosphate + Nicotinamide adenine dinucleotide phosphate <-> 6-phospho-D-glucono-1,5-lactone + H+ + Nicotinamide adenine dinucleotide phosphate - reduced in the cytosol. Glucose 6-phosphate dehydrogenase (EC 1.1.1.49), encoded by WP_016491396.1 or WP_016495453.1.
- 6-phospho-D-glucono-1,5-lactone + H2O -> 6-Phospho-D-gluconate + H+ in the cytosol. 6-phosphogluconolactonase (EC 3.1.1.31), encoded by WP_016491397.1.
- 6-Phospho-D-gluconate -> 2-Dehydro-3-deoxy-D-gluconate 6-phosphate + H2O in the cytosol. 6-phosphogluconate dehydratase (EC 4.2.1.12), encoded by WP_016491393.1 or WP_016493778.1.
- 2-Dehydro-3-deoxy-D-gluconate 6-phosphate -> Glyceraldehyde 3-phosphate + Pyruvate in the cytosol. 2-dehydro-3-deoxy-phosphogluconate aldolase (EC 4.1.2.55), encoded by WP_016491930.1 or WP_041770558.1.
- Glyceraldehyde 3-phosphate + Sedoheptulose 7-phosphate <-> D-Erythrose 4-phosphate + D-Fructose 6-phosphate in the cytosol. Transaldolase (EC 2.2.1.2), encoded by WP_016493464.1.
- D-Erythrose 4-phosphate + D-Xylulose 5-phosphate <-> D-Fructose 6-phosphate + Glyceraldehyde 3-phosphate in the cytosol. Transketolase (EC 2.2.1.1), encoded by WP_016490316.1.
- Alpha-D-Ribose 5-phosphate + D-Xylulose 5-phosphate <-> Glyceraldehyde 3-phosphate + Sedoheptulose 7-phosphate in the cytosol. Transketolase (EC 2.2.1.1), encoded by WP_016490316.1.
- D-Glucose 6-phosphate <-> Beta D glucose 6 phosphate in the cytosol. Glucose 6 phosphate isomerase (EC 5.3.1.9), encoded by WP_016494752.1.
- Nicotinamide adenine dinucleotide phosphate + Beta D glucose 6 phosphate -> 6-phospho-D-glucono-1,5-lactone + H+ + Nicotinamide adenine dinucleotide phosphate - reduced in the cytosol. Beta-D-Glucose-6-phosphate NADP+ 1-oxoreductase (EC 1.1.1.49), encoded by WP_016491396.1.
- Alpha-D-Ribose 5-phosphate <-> D-Ribulose 5-phosphate in the cytosol. Ribose-5-phosphate isomerase (EC 5.3.1.6), encoded by WP_016490270.1.
- D-Ribulose 5-phosphate <-> D-Xylulose 5-phosphate in the cytosol. Ribulose 5-phosphate 3-epimerase (EC 5.1.3.1), encoded by WP_016490494.1.

Subsystem: Pentose phosphate pathway